Gluconeogenesis in Pelagibacterium halotolerans B2

Genome GCF_000230555.1 (Alphaproteobacteria); 4 of 6 orthologous groups present.

- PpsA, Phosphoenolpyruvate synthase/pyruvate phosphate dikinase (COG0574; EC 2.7.9.1;EC 2.7.9.2): KKY_RS02660 (WP_014129746.1, 745 aa)
  pyruvate + phosphate + ATP = phosphoenolpyruvate + AMP + diphosphate + H(+); pyruvate + ATP + H2O = phosphoenolpyruvate + AMP + phosphate + 2 H(+)
- PckA, Phosphoenolpyruvate carboxykinase, ATP-dependent (COG1866; EC 4.1.1.49): KKY_RS17105 (WP_014132642.1, 532 aa)
  oxaloacetate + ATP = phosphoenolpyruvate + ADP + CO2
- Fbp, Fructose-1,6-bisphosphatase (COG0158; EC 3.1.3.11): KKY_RS08190 (WP_014130855.1, 324 aa)
  beta-D-fructose 1,6-bisphosphate + H2O = beta-D-fructose 6-phosphate + phosphate
- SuhB, Archaeal fructose-1,6-bisphosphatase (COG0483; EC 3.1.3.11): KKY_RS02305 (WP_014129673.1, 288 aa), KKY_RS08870 (WP_014130989.1, 270 aa), KKY_RS12060 (WP_014131636.1, 263 aa), KKY_RS13205 (WP_139305155.1, 271 aa)
  beta-D-fructose 1,6-bisphosphate + H2O = beta-D-fructose 6-phosphate + phosphate
Not found in this genome: PckG (COG1274), FbpC (COG3855)
